Organism: Oryza rufipogon

Inferred computationally, by protein orthology, from the curated rice pathway; names of forms and residue numbers follow that pathway's proteins.

Steps in order:

Reaction 1: Proline dehydrogenase
Equation: FAD + L-Pro => FADH2 + 1PYR-5COOH
Compartment: mitochondrial matrix
Catalysed by: ORUFI10G19020, proline dehydrogenase activity (EC 1.5.5.2)
Where:
  L-Pro = L-proline zwitterion
  1PYR-5COOH = (S)-1-pyrroline-5-carboxylate
Followed by: step 2

Reaction 2: 1-pyrroline-5-carboxylate dehydrogenase
Equation: H2O + 1PYR-5COOH [mitochondrial matrix] + NAD+ [mitochondrial matrix] => NADH [mitochondrial matrix] + L-Glu [mitochondrial matrix]
Catalysed by: Aldehyde dehydrogenase [mitochondrial matrix], L-glutamate gamma-semialdehyde dehydrogenase (NAD+) activity (EC 1.2.1.88)
Where:
  L-Glu = L-glutamate(1-)
  Aldehyde dehydrogenase = any of ORUFI09G12570, ORUFI06G10950, ORUFI02G32860, ORUFI02G05730

Genes (5): ORUFI02G05730, ORUFI02G32860, ORUFI06G10950, ORUFI09G12570, ORUFI10G19020

Name of the pathway: Proline degradation
Plant Reactome R-ORU-1119337; GO: L-proline catabolic process (GO:0006562)

Part of: Amino acid catabolism